Organism: Albugo candida. Proteins placed by automatic annotation (unreviewed entries).

Sub-pathway: D-ribose 5-phosphate from beta-D-ribopyranose
Step 2 of 2: ribokinase (EC 2.7.1.15). Genes: BN9_102980 (A0A024GQ78)
  D-ribose + ATP = D-ribose 5-phosphate + ADP + H(+) [RHEA:13697]

Pathway: D-ribose degradation (carbohydrate metabolism) in Albugo candida.
